A KEGG organism pathway
Organism: Streptomyces pristinaespiralis (Prokaryotes > Bacteria > Actinomycetota > Streptomyces)
The steps and any description are KEGG's general ones. This genome's genes are matched to them by orthology.

## Interactions and regulation (reference wiring, genes placed by orthology)
  Key: -> activation, -| inhibition, => induced expression, =| repressed expression, --- binding, -+- dissociation, ..> indirect effect, -/- lost interaction, ... state change.
  Orthophosphate is linked to SPRI_4070 [senX3] (relation type not given)
  SPRI_4070 [senX3] -> SPRI_4071 [regX3] (phosphorylation)
  SPRI_4071 [regX3] => SPRI_3577 [pstS]/SPRI_3998 [pstS]; SPRI_4070 [senX3]
  Potassium cation -> SPRI_2035 [kdpD]
  SPRI_2035 [kdpD] -> SPRI_2034 [kdpE] (phosphorylation)
  SPRI_5201 [desK] -> SPRI_1931 [desR]/SPRI_5200 [desR] (phosphorylation)
  SPRI_4009 [mprB] -> SPRI_4010 [mprA] (phosphorylation)
  SPRI_4010 [mprA] => SPRI_2728 [pepD] group (SPRI_2728 [pepD], SPRI_3877 [pepD], SPRI_4011 [pepD], SPRI_5329 [pepD])
  CO is linked to SPRI_3848 [devS] (relation type not given)
  SPRI_3848 [devS] -> SPRI_3705 [devR] (phosphorylation)
  Nitric oxide is linked to SPRI_3848 [devS] (relation type not given)
  SPRI_2971 [mtrB]/SPRI_4544 [mtrB]/SPRI_5086 [mtrB] -> SPRI_4543 [mtrA] (phosphorylation)
  SPRI_4543 [mtrA] => SPRI_3784 [dnaA]
  SPRI_2267 [glnD] -> SPRI_2268 [glnB]
  SPRI_1962 [vanSAc] -> SPRI_1963 [vanRAc] (phosphorylation)
  SPRI_1963 [vanRAc] => SPRI_6164 [vanX]; SPRI_0378 [vanJ]/SPRI_1964 [vanJ]/SPRI_5259 [vanJ]

## Genes
  SPRI_0520: alkaline phosphatase [K01113; EC 3.1.3.1]
  SPRI_2610: phosphodiesterase/alkaline phosphatase D [K01113; EC 3.1.3.1]
  SPRI_5234: alkaline phosphatase [K01113; EC 3.1.3.1]
  SPRI_5436: secreted alkaline phosphatase [K01113; EC 3.1.3.1]
  SPRI_6268: alkaline phosphatase [K01113; EC 3.1.3.1]
  SPRI_4070: histidine kinase [K07768; EC 2.7.13.3]
  SPRI_4071: XRE family transcriptional regulator [K07776]
  SPRI_3577: phosphate ABC transporter substrate-binding protein [K02040]
  SPRI_3998: phosphate-binding protein [K02040]
  SPRI_2248: DNA-directed RNA polymerase sigma-70 factor [K02405]
  SPRI_2035: histidine kinase [K07646; EC 2.7.13.3]
  SPRI_2034: Fis family transcriptional regulator [K07667]
  SPRI_5811: tripartite tricarboxylate transporter TctA [K07793]
  SPRI_5810: membrane protein [K07794]
  SPRI_5809: C4-dicarboxylate ABC transporter substrate-binding protein [K07795]
  SPRI_5604: cytochrome c oxidase subunit XV assembly protein [K02259; EC 1.17.99.9]
  SPRI_4009: histidine kinase [K07653; EC 2.7.13.3]
  SPRI_4010: transcriptional regulator [K07669]
  SPRI_2728: protease [K08372; EC 3.4.21.-]
  SPRI_3877: serine protease [K08372; EC 3.4.21.-]
  SPRI_4011: serine protease [K08372; EC 3.4.21.-]
  SPRI_5329: secreted protease [K08372; EC 3.4.21.-]
  SPRI_2971: histidine kinase [K07654; EC 2.7.13.3]
  SPRI_4544: histidine kinase [K07654; EC 2.7.13.3]
  SPRI_5086: two-component system sensor kinase [K07654; EC 2.7.13.3]
  SPRI_4543: two-component system response regulator [K07670]
  SPRI_3784: chromosomal replication initiator protein DnaA [K02313]
  SPRI_1962: histidine kinase [K18351; EC 2.7.13.3]
  SPRI_1963: response regulator [K18352]
  SPRI_6164: D-alanyl-D-alanine dipeptidase [K08641; EC 3.4.13.22]
  SPRI_0378: endonuclease [K18353]
  SPRI_1964: membrane protein [K18353]
  SPRI_5259: membrane protein [K18353]
  SPRI_1332: citrate (pro-3S)-lyase [K01644; EC 4.1.3.34]
  SPRI_5475: citrate lyase subunit beta [K01644; EC 4.1.3.34]
  SPRI_2612: malate dehydrogenase [K00027; EC 1.1.1.38]
  SPRI_4590: malate dehydrogenase [K00027; EC 1.1.1.38]
  SPRI_2000: GDP-mannose dehydrogenase [K00066; EC 1.1.1.132]
  SPRI_6609: histidine kinase [K07675; EC 2.7.13.3]
  SPRI_5201: two-component system sensor kinase [K07778; EC 2.7.13.3]
  SPRI_1931: two component transcriptional regulator [K07693]
  SPRI_5200: MerR family transcriptional regulator [K07693]
  SPRI_3848: two component sensor [K07682; EC 2.7.13.3]
  SPRI_3705: LuxR family transcriptional regulator [K07695]
  SPRI_2853: Hypothetical protein [K02651]
  SPRI_2860: pilus assembly protein CpaB [K02279]
  SPRI_2859: septum formation initiator [K02282]
  SPRI_2856: secretory protein [K02283; EC 7.4.2.8]
  SPRI_3522: pilus assembly protein CpaF [K02283; EC 7.4.2.8]
  SPRI_2855: membrane protein [K12510]
  SPRI_3521: type II secretion system F domain protein [K12510]
  SPRI_2854: membrane protein [K12511]
  SPRI_3520: type II secretion protein F [K12511]
  SPRI_2267: (protein-PII) uridylyltransferase [K00990; EC 2.7.7.59]
  SPRI_2268: nitrogen regulatory protein P-II 1 [K04751]
  SPRI_5270: glutamine synthetase [K01915; EC 6.3.1.2]
  SPRI_5291: glutamine synthetase [K01915; EC 6.3.1.2]
  SPRI_5302: glutamine synthetase [K01915; EC 6.3.1.2]
  SPRI_5942: glutamine synthetase [K01915; EC 6.3.1.2]
  SPRI_1037: acetyl-CoA acetyltransferase [K00626; EC 2.3.1.9]
  SPRI_1128: acetyl-CoA acetyltransferase [K00626; EC 2.3.1.9]
  SPRI_2495: acetyl-CoA acetyltransferase [K00626; EC 2.3.1.9]
  SPRI_4465: acetyl-CoA acetyltransferase [K00626; EC 2.3.1.9]
  SPRI_6961: acetyl-CoA acetyltransferase [K00626; EC 2.3.1.9]
  SPRI_2455: C4-dicarboxylate ABC transporter [K11103]
  SPRI_1852: Crp/Fnr family transcriptional regulator [K10914]
  SPRI_3536: Crp/Fnr family transcriptional regulator [K10914]
  SPRI_3286: glutaminase [K01425; EC 3.5.1.2]
  SPRI_3845: cytochrome BD ubiquinol oxidase subunit I [K00425; EC 7.1.1.7]
  SPRI_0744: cytochrome BD oxidase subunit II [K00426; EC 7.1.1.7]
  SPRI_3846: cytochrome C oxidase assembly protein [K00426; EC 7.1.1.7]
  SPRI_2527: protein-tyrosine phosphatase [K25307; EC 3.1.3.48]
  SPRI_3833: protein-tyrosine phosphatase [K25307; EC 3.1.3.48]
  SPRI_0876: pectin esterase [K01051; EC 3.1.1.11]
  SPRI_1529: pectate lyase [K01051; EC 3.1.1.11]
  SPRI_0438: cellulase [K01179; EC 3.2.1.4]
  SPRI_0488: chemotaxis protein [K01179; EC 3.2.1.4]
  SPRI_1196: glycoside hydrolase [K01179; EC 3.2.1.4]
  SPRI_1877: endoglucanase [K01179; EC 3.2.1.4]
  SPRI_4697: endoglucanase [K01179; EC 3.2.1.4]
  SPRI_0881: cellulose 1,4-beta-cellobiosidase [K19668; EC 3.2.1.91]

Name of this pathway: Two-component system - Streptomyces pristinaespiralis
KEGG pathway spri02020
Class: Environmental Information Processing > Signal transduction
